Riboflavin biosynthesis in Loktanella salsilacus

Class: Cofactor biosynthesis. Proteins placed by automatic annotation (unreviewed entries).

Sub-pathway: 2-hydroxy-3-oxobutyl phosphate from D-ribulose 5-phosphate
Step 1 of 1: 3,4-dihydroxy-2-butanone-4-phosphate synthase (EC 4.1.99.12). Genes: ribB (SAMN04488004_11049, A0A1I4FR99)
  D-ribulose 5-phosphate = (2S)-2-hydroxy-3-oxobutyl phosphate + formate + H(+) [RHEA:18457]

Sub-pathway: 5-amino-6-(D-ribitylamino)uracil from GTP
Step 1 of 4: GTP cyclohydrolase II (EC 3.5.4.25). Genes: ribA (SAMN04488004_10811, A0A1I4EZW6)
  GTP + 4 H2O = 2,5-diamino-6-hydroxy-4-(5-phosphoribosylamino)-pyrimidine + formate + 2 phosphate + 3 H(+) [RHEA:23704]
Step 2 of 4: diaminohydroxyphosphoribosylaminopyrimidine deaminase (EC 3.5.4.26); 5-amino-6-(5-phosphoribosylamino)uracil reductase (EC 1.1.1.193). Genes: SAMN04488004_11044 (A0A1I4FQ35)
  2,5-diamino-6-hydroxy-4-(5-phosphoribosylamino)-pyrimidine + H2O + H(+) = 5-amino-6-(5-phospho-D-ribosylamino)uracil + NH4(+) [RHEA:21868]
  5-amino-6-(5-phospho-D-ribitylamino)uracil + NADP(+) = 5-amino-6-(5-phospho-D-ribosylamino)uracil + NADPH + H(+) [RHEA:17845]

Sub-pathway: riboflavin from 2-hydroxy-3-oxobutyl phosphate and 5-amino-6-(D-ribitylamino)uracil
Step 1 of 2: 6,7-dimethyl-8-ribityllumazine synthase (EC 2.5.1.78). Genes: ribH (SAMN04488004_11050, A0A1I4FQJ8)
  (2S)-2-hydroxy-3-oxobutyl phosphate + 5-amino-6-(D-ribitylamino)uracil = 6,7-dimethyl-8-(1-D-ribityl)lumazine + phosphate + 2 H2O + H(+) [RHEA:26152]
